hypusine biosynthesis

Organism: Aquilegia coerulea
Source: AcoeruleaCyc enzyme list, placed on PMN pathways by enzyme name (computationally predicted pathway/genome database)

Identifier: PWY-5905
Pathway class: Modification of Amino Acid Within Proteins
Evidence in the reference record: computational

Summary (from the reference record of this pathway):
The eucaryotic translation initiation factor 5A (elF-5A) present in all eucaryotic cells undergo post translational modification to become activate, which then participates in the initiation of protein synthesis. The elF-5A modification involves the addition of a butylamine residue derived from spermidine to a highly conserved lysine in the elF-5A [PMID 11278418]. This results in the formation of an unusual amino acid called hypusine and yields the activated elF-5A. The biosynthesis of hypusine occurs exclusively in this protein by two enzymatic steps, the first being deoxyhypusine synthase and the second being deoxyhypusine hydroxylase [PMID 10542236]. The biosynthesis of hypusine involves two enzymatic steps, the first of these enzymes have been isolated and characterized from several plants and homologue's for the second have been identified in Arabidopsis and Oryza genome sequence, though their isolation has not been done yet. In tomato, the finding that there is an increase in the abundance of DHS mRNA as well as elf5A mRNA senescing flowers and fruits as well as environmentally stressed leaves indicates that this enzyme plays a role in programmed cell death [PMID 11278418]. The antisense suppression of deoxyhypusine synthase in tomato dealys fruit softening and alters growth and development [PMID 15951486]. The biosynthesis of hypusine is found in eukaryotes and the DHS and DOHH enzymes are highly conserved indicating that the fundamental cellular function of elF5A is maintained in mammalian cell proliferation. The strict substrate specificity for hypusine modification provides a window for drug targeting of the enzymes involved in biosynthesis particularly in aberrant cell proliferation [PMID 17476569].

Reaction steps:
1. spermidine + NAD+ => (E)-(4-aminobutylidene)(3-aminopropyl)amine + NADH + H+ (RXN-13414)
   enzyme: deoxyhypusine synthase, encoded by Aqcoe2G396700
2. (E)-(4-aminobutylidene)(3-aminopropyl)amine + a [deoxyhypusine synthase]-L-lysine => a [deoxyhypusine synthase]-N-(4-aminobutylidene)-lysine + propane-1,3-diamine (RXN-13415)
   enzyme: deoxyhypusine synthase, encoded by Aqcoe2G396700
3. a [deoxyhypusine synthase]-N-(4-aminobutylidene)-lysine + an [eIF5A-precursor]-lysine => an [eIF5A-precursor]-N-(4-aminobutylidene)-lysine + a [deoxyhypusine synthase]-L-lysine + H+ (RXN-13416)
   enzyme: deoxyhypusine synthase, encoded by Aqcoe2G396700
4. an [eIF5A-precursor]-N-(4-aminobutylidene)-lysine + NADH + H+ => an [eIF5A-precursor]-deoxyhypusine + NAD+ (RXN-13417)
   enzyme: deoxyhypusine synthase, encoded by Aqcoe2G396700
5. an [eIF5A-precursor]-deoxyhypusine + dioxygen + a reduced two electron carrier => an [eIF5A]-hypusine + H2O + an oxidized electron carrier (EC 1.14.99.29; DEOXYHYPUSINE-MONOOXYGENASE-RXN)
   enzyme: deoxyhypusine hydroxylase, encoded by Aqcoe5G032400

Genes (2): Aqcoe2G396700, Aqcoe5G032400
